Pathway: Carbapenem biosynthesis - Treponema socranskii subsp. buccale
KEGG pathway tsk00332
Organism: Treponema socranskii subsp. buccale (Prokaryotes > Bacteria > Spirochaetota > Treponema)
Genes are placed on KEGG's reference pathway by orthology. The organism may not use every step.
Class: Metabolism > Biosynthesis of other secondary metabolites

Reactions:
- L-Glutamate => L-Glutamyl 5-phosphate. ATP + L-Glutamate <=> ADP + L-Glutamyl 5-phosphate (R00239, EC 2.7.2.11). Catalysed by glutamate 5-kinase: proB (HRI97_00975).
- L-Glutamyl 5-phosphate => L-Glutamate 5-semialdehyde. L-Glutamate 5-semialdehyde + Orthophosphate + NADP+ <=> L-Glutamyl 5-phosphate + NADPH + H+ (R03313, EC 1.2.1.41). Catalysed by glutamate-5-semialdehyde dehydrogenase: HRI97_00970.
